Protein homeostasis > autophagy > nucleation complexes
Beta vulgaris, MapMan bin assignment (PLAZA 5.0)

Identifier: 19.3.2
Parent bin: Protein homeostasis > autophagy
Child terms with annotated genes: Protein homeostasis > autophagy > nucleation complexes > phosphatidylinositol 3-kinase component VPS34/PI3K (1); Protein homeostasis > autophagy > nucleation complexes > regulatory component VPS30/ATG6 (1); Protein homeostasis > autophagy > nucleation complexes > auxiliary ATG6-stability component TRAF1 (2); Protein homeostasis > autophagy > nucleation complexes > regulatory kinase component VPS15 (1); Protein homeostasis > autophagy > nucleation complexes > complex-I component ATG14 (1); Protein homeostasis > autophagy > nucleation complexes > complex-II component VPS38/UVRAG (2)

Protein homeostasis > autophagy > nucleation complexes > phosphatidylinositol 3-kinase component VPS34/PI3K (1):
EL10Ac6g13693

Protein homeostasis > autophagy > nucleation complexes > regulatory component VPS30/ATG6 (1):
EL10Ac1g00278

Protein homeostasis > autophagy > nucleation complexes > auxiliary ATG6-stability component TRAF1 (2):
EL10Ac3g05897, EL10Ac3g05898

Protein homeostasis > autophagy > nucleation complexes > regulatory kinase component VPS15 (1):
EL10Ac8g18369

Protein homeostasis > autophagy > nucleation complexes > complex-I component ATG14 (1):
EL10Ac8g18308

Protein homeostasis > autophagy > nucleation complexes > complex-II component VPS38/UVRAG (2):
EL10Ac4g09020 EL10Ac4g09026
